Organism: Neisseria weixii. Proteins placed by automatic annotation (unreviewed entries).

Member: apolipoprotein N-acyltransferase (EC 2.3.1.269). Genes: lnt (EGK74_11360, A0A3N4MYC6)
  N-terminal S-1,2-diacyl-sn-glyceryl-L-cysteinyl-[lipoprotein] + a glycerophospholipid = N-acyl-S-1,2-diacyl-sn-glyceryl-L-cysteinyl-[lipoprotein] + a 2-acyl-sn-glycero-3-phospholipid + H(+) [RHEA:48228]

Pathway: lipoprotein biosynthesis (N-acyl transfer) (protein modification) in Neisseria weixii.
